Amino acid metabolism > degradation > lysine > D-2-hydroxyglutarate dehydrogenase
Setaria italica, MapMan bin assignment (PLAZA 5.0)

Identifier: 4.2.4.4
Parent bin: Amino acid metabolism > degradation > lysine

Genes assigned to this bin (1):
- Seita.2G062200
